AGORA2 Providencia stuartii MRSN 2154: Fatty acid oxidation
Organism: Providencia stuartii MRSN 2154
18 reactions and 19 genes.
Reactions are grouped by the subsystem they have in other AGORA2 strains.

- Acetyl-CoA + Butanoyl-CoA ⇌ 3-Oxohexanoyl-CoA + Coenzyme A in the cytoplasm. acetyl-CoA C-acyltransferase (butanoyl-CoA) (r) (EC 2.3.1.16), encoded by fadI or S70_RS07570 or S70_RS09195 or S70_RS02615 or S70_RS07570 or S70_RS09195 or pcaF or S70_RS02615. MetaNetX MNXR343.
- Acetyl-CoA + Hexanoyl-CoA (n-C6:0CoA) ⇌ 3-Oxooctanoyl-CoA + Coenzyme A in the cytoplasm. acetyl-CoA C-acyltransferase (hexanoyl-CoA) (r) (EC 2.3.1.16), encoded by S70_RS02615 or S70_RS07570 or fadI or S70_RS09195. MetaNetX MNXR344.
- Acetyl-CoA + Octanoyl-CoA (n-C8:0CoA) ⇌ 3-Oxodecanoyl-CoA + Coenzyme A in the cytoplasm. acetyl-CoA C-acyltransferase (octanoyl-CoA) (r) (EC 2.3.1.16), encoded by fadI or S70_RS09195 or S70_RS07570 or S70_RS02615. MetaNetX MNXR345.
- Acetyl-CoA + Decanoyl-CoA (n-C10:0CoA) ⇌ 3-Oxododecanoyl-CoA + Coenzyme A in the cytoplasm. acetyl-CoA C-acyltransferase (decanoyl-CoA) (r) (EC 2.3.1.16), encoded by S70_RS02615 or S70_RS09195 or fadI or S70_RS07570. MetaNetX MNXR346.
- Acetyl-CoA + Dodecanoyl-CoA (n-C12:0CoA) ⇌ 3-Oxotetradecanoyl-CoA + Coenzyme A in the cytoplasm. acetyl-CoA C-acyltransferase (dodecanoyl-CoA) (r) (EC 2.3.1.16), encoded by fadI or S70_RS09195 or S70_RS07570 or S70_RS02615. MetaNetX MNXR347.
- Acetyl-CoA + Tetradecanoyl-CoA (n-C14:0CoA) ⇌ 3-oxopalmitoyl-CoA(4-) + Coenzyme A in the cytoplasm. acetyl-CoA C-acyltransferase (tetradecanoyl-CoA) (r) (EC 2.3.1.16), encoded by fadI or S70_RS07570 or S70_RS09195 or S70_RS02615. MetaNetX MNXR348.
- Water + O-Acylcarnitine ⇌ R total + L-Carnitine + proton in the cytoplasm. O-Acylcarnitine acylhydrolase, encoded by VQ573_RS05045 or S70_RS15595 or pgl.
- cis,cis-11,14-eicosadienoyl-CoA + Water → Coenzyme A + Cis,Cis-11,14-Eicosadienoic Acid + proton in the cytoplasm. Acylcoa Hydrolase, Cis, Cis-11, 14-Eicosadienoyl Coenzyme A, encoded by S70_RS20335 or fghA.
- (13Z,16Z)-Docosadi-13,16-enoyl-CoA + Water ⇌ Coenzyme A + 13,16-Docosadienoic acid + 2 proton in the cytoplasm. (13Z,16Z)-Docosadi-13,16-enoyl-CoA hydrolase, encoded by fghA or S70_RS20335.
- Water + Octanoyl-ACP (n-C8:0ACP) → acyl carrier protein + proton + octanoate (n-C8:0) in the cytoplasm. fatty-acyl-ACP hydrolase (EC 3.1.2.21), encoded by fghA or S70_RS20335. MetaNetX MNXR82687.
- acyl carrier protein + Acetyl-CoA ⇌ Acetyl-ACP + Coenzyme A in the cytoplasm. Acetyl Coenzyme A Acp Transacylase (EC 2.3.1.38), encoded by S70_RS01610 and (S70_RS01630 or S70_RS04755). MetaNetX MNXR35617.
- Decanoyl-ACP (n-C10:0ACP) + Water ⇌ acyl carrier protein + caprate + proton in the cytoplasm. fatty-acyl-ACP hydrolase, encoded by S70_RS20335 or fghA.
- (S)-3-Hydroxyacyl-CoA + Nicotinamide adenine dinucleotide ⇌ 3-Oxoacyl-CoA + proton + Nicotinamide adenine dinucleotide - reduced in the cytoplasm. (3S)-3-Hydroxyacyl-CoA:NAD+ oxidoreductase, encoded by S70_RS07565 or VQ573_RS01100 or S70_RS02610.
- 3-Hydroxybutanoyl-CoA + Nicotinamide adenine dinucleotide phosphate ⇌ Acetoacetyl-CoA + 2 proton + Nicotinamide adenine dinucleotide phosphate - reduced in the cytoplasm. (S)-3-Hydroxybutanoyl-CoA:NADP+ oxidoreductase, encoded by S70_RS03315.
- clupanodonyl CoA + Water → clupanodonic acid + Coenzyme A + proton in the cytoplasm. Palmitoyl Coenzyme A Hydrolase (EC 3.1.2.2), encoded by fghA or S70_RS20335.
- 11Z,14Z,17Z-Eicosatrienoyl Coenzyme A + Water → 11,14,17-Eicosatrienoic acid + Coenzyme A + proton in the cytoplasm. Palmitoyl Coenzyme A Hydrolase (EC 3.1.2.2), encoded by S70_RS20335 or fghA.
- adrenyl coenzyme A + Water → adrenic acid + Coenzyme A + proton in the cytoplasm. Palmitoyl Coenzyme A Hydrolase (EC 3.1.2.2), encoded by S70_RS20335 or fghA.
- O2 + Palmitoyl-CoA (n-C16:0CoA) + All-trans-Retinol → Retinyl Palmitate + Coenzyme A + Water in the cytoplasm. Palmitoyl-CoA:retinol O-acyltransferase, encoded by S70_RS02390 or pta.

Genes: fadI, S70_RS07570, S70_RS09195, S70_RS02615, pcaF, VQ573_RS05045, S70_RS15595, pgl, S70_RS01610, S70_RS01630, S70_RS04755, S70_RS20335, fghA, S70_RS07565, VQ573_RS01100, S70_RS02610, S70_RS03315, S70_RS02390, pta